MapMan bin: Chromatin organisation > chromatin structure
Species: Triticum dicoccoides
Database: MapMan bin assignment (PLAZA 5.0)
Identifier: 12.1
Parent bin: Chromatin organisation
Child terms with annotated genes: Chromatin organisation > chromatin structure > DNA wrapping (323); Chromatin organisation > chromatin structure > DNA bridging (9); Chromatin organisation > chromatin structure > DNA bending (14); Chromatin organisation > chromatin structure > structure modulation (5)

Chromatin organisation > chromatin structure > DNA wrapping (323):
TRIDC6BG011370, TRIDC4AG013670, TRIDC6AG007720, TRIDC3BG087010, TRIDC5BG055010, TRIDC6BG005910, TRIDC4AG040700, TRIDC7BG062480, TRIDC6BG011000, TRIDC5BG048940, TRIDC1BG060870, TRIDC5AG038550, TRIDC6AG007380, TRIDC1BG060520, TRIDC7BG002770, TRIDC6BG005930, LOC119323930, TRIDC5BG055020, TRIDC7BG002690, TRIDC6BG009490, TRIDC6AG006900, TRIDC2BG063530, TRIDC6AG007730, TRIDC2AG066530, TRIDC3BG014550,
TRIDC7AG014050, TRIDC6BG009750, TRIDC6AG004180, TRIDC1AG042960, TRIDC1BG060550, TRIDC7AG011970, LOC119339153, TRIDC7AG074310, TRIDC5BG036690, TRIDC3BG058000, TRIDC5BG055990, TRIDC6BG005940, LOC119334426, LOC119285305, TRIDC5AG034910, TRIDC3BG015890, TRIDC7AG017140, TRIDC6AG007710, TRIDC2BG046170, TRIDC1AG043480, LOC119324725, TRIDC3AG010700, TRIDC7BG062350, TRIDC6BG011020, TRIDC3AG017980,
TRIDC1BG060840, TRIDC5BG070530, TRIDC7BG009250, TRIDC6BG016350, TRIDC1BG005710, TRIDC2AG060280, TRIDC3AG075610, TRIDC7BG064570, TRIDC1AG054070, TRIDC7BG064590, LOC119340943, LOC119307439, TRIDC2BG063770, TRIDC7AG017970, LOC119349075, TRIDC5AG050880, LOC119266710, TRIDC6BG005950, TRIDC2BG049310, TRIDC4BG008270, TRIDC2AG060050, TRIDC6BG011280, LOC119363405, LOC119324142, TRIDC5BG054990,
TRIDC2AG060070, TRIDC4AG056750, TRIDC1AG039090, TRIDC7BG053950, TRIDC1BG049340, TRIDC1BG049350, TRIDC1BG060530, TRIDC6AG004190, TRIDC3BG057990, TRIDC6AG007340, TRIDC6BG010560, LOC119279085, TRIDC1BG032160, LOC119298198, TRIDC2AG054590, TRIDC6AG004200, TRIDC3AG075640, TRIDC5BG069420, TRIDC2BG081820, TRIDC6BG005990, TRIDC5AG050760, TRIDC3BG058090, TRIDC3AG009020, TRIDC4BG047920, TRIDC7BG007380,
TRIDC1BG060910, TRIDC2AG028480, TRIDC7BG062470, TRIDC1BG036020, TRIDC4BG047520, TRIDC1BG048390, TRIDC4AG007930, TRIDC1BG019880, TRIDC4AG010850, TRIDC1AG042950, TRIDC6AG007750, TRIDC1AG004440, TRIDC4AG040960, TRIDC7BG053940, TRIDC7AG074320, TRIDC3BG087050, TRIDC6AG007940, TRIDC3BG086980, TRIDC5BG068780, LOC119319471, TRIDC4BG008500, TRIDC1AG004430, TRIDC6AG004250, TRIDC1AG043880, TRIDC6AG005110,
TRIDC6AG007350, TRIDC1BG057730, TRIDC7AG068460, TRIDC3AG012500, TRIDC1AG039100, LOC119320376, TRIDC1BG040270, TRIDC6BG011380, TRIDC6BG046980, TRIDC6AG010900, TRIDC1AG030520, LOC119298675, TRIDC3AG051450, TRIDC7BG053610, TRIDC4BG043150, LOC119269527, LOC119306554, LOC119331006, TRIDC1BG046380, LOC119288980, TRIDC5BG060270, LOC119331525, TRIDC6AG004160, TRIDC3AG050040, TRIDC6AG004830,
TRIDC4AG013690, TRIDC4BG036700, TRIDC2AG045500, TRIDC2BG059800, LOC119354246, TRIDC4AG004180, TRIDC6BG005870, TRIDC6AG004240, TRIDC1BG060880, TRIDC5AG007990, TRIDC7BG002430, LOC119298230, TRIDC5AG070380, TRIDC7BG062410, TRIDC6BG060490, TRIDC6BG011070, TRIDC2BG063730, TRIDC6BG010620, TRIDC1AG043490, TRIDC1AG052980, TRIDC7BG006410, TRIDC3AG017990, TRIDC1AG043470, TRIDC2AG056860, TRIDC1AG053010,
TRIDC6BG007420, TRIDC1BG060560, TRIDC3AG039620, TRIDC7AG022270, TRIDC6BG011320, TRIDC3AG075680, TRIDC3BG044760, LOC119349314, TRIDC1AG057120, TRIDC1AG052970, LOC119349487, TRIDC7BG054740, TRIDC7BG053890, TRIDC4AG004170, TRIDC5AG044810, TRIDC1AG053190, LOC119325889, TRIDC6AG051790, TRIDC4AG004210, TRIDC2BG024140, TRIDC6AG007320, TRIDC7BG002700, TRIDC7AG012030, TRIDC1AG054090, TRIDC6BG011060,
TRIDC5AG051650, TRIDC1BG005730, TRIDC5BG040610, LOC119310401, TRIDC1BG060900, LOC119307913, TRIDC4AG056730, LOC119319470, TRIDC5BG032210, TRIDC6AG007740, TRIDC6AG021830, TRIDC6BG064410, TRIDC7AG068470, TRIDC7BG002880, TRIDC2AG043380, TRIDC3BG023980, TRIDC1BG013960, TRIDC4BG047510, TRIDC7AG061550, LOC119312397, TRIDC5AG051300, TRIDC4BG039730, TRIDC6AG004230, TRIDC1BG040220, TRIDC3AG051010,
LOC119298803, TRIDC6AG007910, TRIDC3AG012510, TRIDC4BG058840, TRIDC6BG010530, LOC119282498, TRIDC3BG056280, TRIDC1AG011210, TRIDC2BG071640, TRIDC1AG052990, TRIDC2BG048130, TRIDC1AG040770, TRIDC5BG055110, TRIDC1BG040210, TRIDC1BG061130, TRIDC1BG060610, TRIDC5BG069020, TRIDC3AG051430, TRIDC5BG069050, TRIDC6BG010540, LOC119314876, LOC119324300, TRIDC6BG006000, TRIDC6AG007970, TRIDC5AG066710,
TRIDC2AG009840, TRIDC1AG028900, TRIDC7BG062490, LOC119338867, TRIDC6BG006880, TRIDC6BG005960, TRIDC6AG015560, TRIDC1AG043900, TRIDC1AG053000, TRIDC6AG009440, TRIDC1BG049720, TRIDC7AG069760, TRIDC7BG062420, TRIDC5BG010610, TRIDC2BG063720, TRIDC6AG015530, TRIDC1BG061950, TRIDC7AG019430, TRIDC1BG061960, TRIDC6BG027520, TRIDC6BG011090, TRIDC2AG060300, TRIDC1BG060500, TRIDC6AG007370, TRIDC6AG004590,
TRIDC6BG005980, TRIDC1BG046390, TRIDC4BG058830, TRIDC1BG048780, TRIDC1AG034580, TRIDC1BG060510, TRIDC5BG010640, TRIDC5AG050770, TRIDC1AG034560, TRIDC5AG056220, TRIDC4AG013640, TRIDC7AG070160, TRIDC1BG049330, TRIDC7BG008940, TRIDC2BG071650, TRIDC6BG011100, LOC119290791, TRIDC7AG014030, LOC119319533, TRIDC1BG049320, TRIDC1BG061920, TRIDC7BG062460, LOC119300329, TRIDC7AG068490, TRIDC7AG060870,
TRIDC6BG011080, TRIDC1BG036770, TRIDC7AG013970, TRIDC4BG036670, LOC119325901, LOC119331139, TRIDC6BG011010, TRIDC6BG011250, TRIDC6BG010670, TRIDC6AG059010, TRIDC1BG060860, TRIDC6AG002570, TRIDC3BG012480, TRIDC6BG011030, TRIDC7AG011950, TRIDC1BG060460, TRIDC7AG012110, TRIDC6BG016370, LOC119312176, LOC119303718, TRIDC6BG011110, TRIDC1AG034510, TRIDC1BG061880

Chromatin organisation > chromatin structure > DNA bridging (9):
LOC119303581, TRIDC2AG057560, TRIDC2AG057570, LOC119303577, LOC119303578, TRIDC2BG060370, LOC119365139, TRIDC5BG068240, LOC119312246

Chromatin organisation > chromatin structure > DNA bending (14):
LOC119268589 LOC119278677 LOC119316744 LOC119317397 LOC119322981 LOC119323508 LOC119336087 LOC119356064 LOC119365204 TRIDC2AG063770 TRIDC2BG067900 TRIDC3BG040710 TRIDC7AG076690 TRIDC7BG038200

Chromatin organisation > chromatin structure > structure modulation (5):
- LOC119266709 (nuclear transcription factor Y subunit B-8-like)
- LOC119285637 (titin homolog)
- LOC119295813 (serine-aspartate repeat-containing protein I-like)
- TRIDC3AG061860
- TRIDC3BG069380
